A KEGG organism pathway
Organism: Micavibrio aeruginosavorus ARL-13 (Prokaryotes > Bacteria > Bdellovibrionota > Micavibrio)
Genes are placed on KEGG's reference pathway by orthology. The organism may not use every step.

[Genes]
* MICA_494: arginase family protein [K01476; EC 3.5.3.1]
* MICA_2011: pyridoxal-dependent decarboxylase, C-terminal sheet domain protein [K01581; EC 4.1.1.17]
* petA (MICA_1675): ubiquinol-cytochrome c reductase, iron-sulfur subunit [K00411; EC 7.1.1.8]

Name of this pathway: Efferocytosis - Micavibrio aeruginosavorus ARL-13
KEGG pathway mai04148
Class: Cellular Processes > Transport and catabolism
